A KEGG organism pathway
Organism: Rhodoferax sediminis CHu59-6-5 (Prokaryotes > Bacteria > Betaproteobacteria > Rhodoferax)
Derived from the reference map by orthology, which does not show that the pathway is active here.

## Interactions and regulation (reference wiring, genes placed by orthology)
- beta-Lactam antibiotics inhibits EUB48_03785 [mrcA]/EUB48_09025 [mrcA], mrdA, EUB48_18410 [ftsI] and the complex of EUB48_07340 [acrB]/EUB48_13210 [acrB]/EUB48_19990 [acrB] + EUB48_07345 [acrA]/EUB48_13205 [acrA]/EUB48_19985 [acrA] + EUB48_13220 [tolC] group (EUB48_13220 [tolC], EUB48_02500 [oprM], EUB48_06395 [oprM], EUB48_10345 [oprM], EUB48_13860 [oprM], EUB48_18640 [oprM], EUB48_19995 [oprM]).
- beta-Lactam antibiotics indirectly activates EUB48_20435 [ampG].
- EUB48_20435 [ampG] indirectly activates nagZ.

## Genes
- EUB48_20435: MFS transporter [K08218]
- nagZ (EUB48_17410): beta-N-acetylhexosaminidase [K01207; EC 3.2.1.52]
- EUB48_07345: efflux RND transporter periplasmic adaptor subunit [K03585]
- EUB48_13205: efflux RND transporter periplasmic adaptor subunit [K03585]
- EUB48_19985: efflux RND transporter periplasmic adaptor subunit [K03585]
- EUB48_07340: multidrug efflux protein [K18138]
- EUB48_13210: efflux RND transporter permease subunit [K18138]
- EUB48_19990: efflux RND transporter permease subunit [K18138]
- EUB48_02500: efflux transporter outer membrane subunit [K18139]
- EUB48_06395: efflux transporter outer membrane subunit [K18139]
- EUB48_10345: efflux transporter outer membrane subunit [K18139]
- EUB48_13860: efflux transporter outer membrane subunit [K18139]
- EUB48_18640: efflux transporter outer membrane subunit [K18139]
- EUB48_19995: efflux transporter outer membrane subunit [K18139]
- EUB48_13220: transporter [K12340]
- EUB48_03785: penicillin-binding protein 1A [K05366; EC 2.4.99.28, 3.4.16.4]
- EUB48_09025: penicillin-binding protein [K05366; EC 2.4.99.28, 3.4.16.4]
- mrdA (EUB48_20375): penicillin-binding protein 2 [K05515; EC 3.4.16.4]
- EUB48_18410: penicillin-binding protein 2 [K03587; EC 3.4.16.4]

The pathway described above: beta-Lactam resistance - Rhodoferax sediminis CHu59-6-5
KEGG pathway rhf01501
Class: Human Diseases > Drug resistance: antimicrobial
